A KEGG organism pathway
Organism: Malus sylvestris (European crab apple) (Eukaryotes > Plants > Eudicots > Rose family)
Projected from a reference pathway through KEGG orthologs, so not all of it need apply to this organism.

[Interactions and regulation (reference wiring, genes placed by orthology)]
  LOC126605392/126611862 [YKT6]/LOC126614019 activates LOC126591452/LOC126593665/LOC126614476.
  126605411 [SFT1] activates the complex of LOC126605392/126611862 [YKT6]/LOC126614019 + 126604548 [GOSR1] + SYP31 group (SYP31, LOC126604384, LOC126604385, LOC126604751).
  126583258 [SEC22]/126610690 [SEC22]/126615910 [SEC22] activates the complex of ATSEC20 + 126597364 [USE1].

[Genes]
  126593176: syntaxin-132-like isoform X1 [K08486]
  126612261: syntaxin-132-like [K08486]
  126623577: syntaxin-124-like [K08486]
  SYP31 (126592040): syntaxin 5 [K08490]
  LOC126604384 (126604384): syntaxin 5 [K08490]
  LOC126604385 (126604385): syntaxin 5 [K08490]
  LOC126604751 (126604751): syntaxin 5 [K08490]
  126604548: Golgi SNAP receptor complex member 1-2-like isoform X1 [K08495]
  126613777: Golgi SNAP receptor complex member 2 [K08496]
  ATSEC20 (126625825): protein transport protein SEC20 [K08497]
  126591430: syntaxin-61-like isoform X1 [K08500]
  126616589: syntaxin-61-like isoform X1 [K08500]
  LOC126591452 (126591452): syntaxin of plants SYP5 [K08503]
  LOC126593665 (126593665): syntaxin of plants SYP5 [K08503]
  LOC126614476 (126614476): syntaxin of plants SYP5 [K08503]
  126605411: protein transport protein SFT1 [K08505]
  126593338: syntaxin-71-like [K08506]
  126597364: unconventional SNARE in the endoplasmic reticulum protein 1 [K08507]
  LOC126582663 (126582663): vesicle-associated membrane protein 7 [K08515]
  LOC126586162 (126586162): vesicle-associated membrane protein 7 [K08515]
  LOC126586186 (126586186): vesicle-associated membrane protein 7 [K08515]
  LOC126588937 (126588937): vesicle-associated membrane protein 7 [K08515]
  LOC126596347 (126596347): vesicle-associated membrane protein 7 [K08515]
  LOC126597705 (126597705): vesicle-associated membrane protein 7 [K08515]
  LOC126604103 (126604103): vesicle-associated membrane protein 7 [K08515]
  LOC126606920 (126606920): vesicle-associated membrane protein 7 [K08515]
  VAMP714 (126615583): vesicle-associated membrane protein 7 [K08515]
  LOC126618820 (126618820): vesicle-associated membrane protein 7 [K08515]
  LOC126621969 (126621969): vesicle-associated membrane protein 7 [K08515]
  LOC126624086 (126624086): vesicle-associated membrane protein 7 [K08515]
  LOC126628018 (126628018): vesicle-associated membrane protein 7 [K08515]
  LOC126632915 (126632915): vesicle-associated membrane protein 7 [K08515]
  LOC126605392 (126605392): synaptobrevin homolog YKT6 [K08516]
  126611862: LOW QUALITY PROTEIN: VAMP-like protein YKT61 [K08516]
  LOC126614019 (126614019): synaptobrevin homolog YKT6 [K08516]
  126583258: 25.3 kDa vesicle transport protein-like [K08517]
  126610690: 25.3 kDa vesicle transport protein [K08517]
  126615910: 25.3 kDa vesicle transport protein-like [K08517]

The pathway described above: SNARE interactions in vesicular transport - Malus sylvestris (European crab apple)
KEGG pathway msyl04130
Class: Genetic Information Processing > Folding, sorting and degradation
